MapMan bin: Amino acid metabolism > degradation > branched-chain amino acid > leucine > methylcrotonoyl-CoA carboxylase heterodimer > subunit alpha
Species: Oryza sativa ssp. indica
Database: MapMan bin assignment (PLAZA 5.0)
Identifier: 4.2.7.5.1.1
Parent bin: Amino acid metabolism > degradation > branched-chain amino acid > leucine > methylcrotonoyl-CoA carboxylase heterodimer

Genes assigned to this bin (1):
- OsR498G1222069300.01
